Target: Cat
Organism: Mus musculus (translated from human by orthology)
Evidence: text mining, prediction, high-throughput screens or automatic expansion of pathway diagrams; not curated as such by hand
Identifier: P24270
Protein name: Catalase

Text-mined or predicted regulation:
- Ybx3 (Y-box-binding protein 3) induces transcription of Cat [ExTRI, GEREDB; PMID 10986275, 12900037, 18990187, 3534881]
- Atf1 (Cyclic AMP-dependent transcription factor ATF-1) induces transcription of Cat [ExTRI, GEREDB; PMID 10227167, 10731689, 9603992]
- Ppara (Peroxisome proliferator-activated receptor alpha) induces transcription of Cat [GEREDB; PMID 17671096, 19188468, 19531609]
- Wt1 represses transcription of Cat [ExTRI, GEREDB, RegNetwork, TRED, DoRothEA confidence D; PMID 11479230, 15548352]
- Ahr induces transcription of Cat [ExTRI; PMID 20478378]
- Cebpb (CCAAT/enhancer-binding protein beta) induces transcription of Cat [ExTRI; PMID 16223488]
- Elf1 (ETS-related transcription factor Elf-1) induces transcription of Cat [ExTRI; PMID 15683737]
- Foxm1 induces transcription of Cat [GEREDB; PMID 19696738]
- Klf11 (Krueppel-like factor 11) induces transcription of Cat [ExTRI; PMID 15774581]
- Transcription factors without a cited paper, each regulates transcription of Cat: Cebpa [ARACNe-GTEx, PAZAR, DoRothEA confidence D]; Ctcf, Esr1, Ets1, Fos, Foxa1, Gata2, Hnf4a, Mitf, Stat1, Tfap2c [PAZAR, DoRothEA confidence D]; Foxo4 [ARACNe-GTEx, KEGG, DoRothEA confidence D]; Gata1, Tal1 [ENCODE-proximal]